Organism: Heterostelium album PN500. Proteins placed by automatic annotation (unreviewed entries).

Sub-pathway: N-acetyl-alpha-D-glucosamine 1-phosphate from alpha-D-glucosamine 6-phosphate (route I)
Step 1 of 2: glucosamine-phosphate N-acetyltransferase (EC 2.3.1.4). Genes: gna1 (PPL_06993, D3BE40)
  D-glucosamine 6-phosphate + acetyl-CoA = N-acetyl-D-glucosamine 6-phosphate + CoA + H(+) [RHEA:10292]

Not placed at a step:
Other members. Genes: PPL_12559 (D3BMY5), PPL_09463 (D3BPJ4)

Pathway: UDP-N-acetyl-alpha-D-glucosamine biosynthesis (nucleotide-sugar biosynthesis) in Heterostelium album PN500.
